Pathway: Two-component system - Streptomyces antimycoticus
KEGG pathway sant02020
Organism: Streptomyces antimycoticus (Prokaryotes > Bacteria > Actinomycetota > Streptomyces)
Genes are placed on KEGG's reference pathway by orthology. The organism may not use every step.
Only part of this genome's gene assignments is listed here.
Class: Environmental Information Processing > Signal transduction

Interactions and regulation (reference wiring, genes placed by orthology):
Orthophosphate is linked to QR300_23845 [senX3] (relation type not given).
Potassium cation activates QR300_12470 [kdpD].
QR300_12470 [kdpD] activates QR300_12465 [kdpE] by phosphorylation.
QR300_12465 [kdpE] induces expression of kdpA and kdpB.
QR300_16240 [desK]/QR300_27080 [desK]/QR300_30435 [desK] activates QR300_27075 [desR] by phosphorylation.
CO is linked to QR300_00500 [devS] group (QR300_00500 [devS], QR300_06415 [devS], QR300_22255 [devS], QR300_36805 [devS]) (relation type not given).
Nitric oxide is linked to QR300_00500 [devS] group (relation type not given).
Oxygen is linked to QR300_09865 [prrB] (relation type not given).
mtrB/QR300_25270 [mtrB] activates mtrA by phosphorylation.
mtrA induces expression of dnaA.

Genes:
QR300_01265: NAD-dependent malic enzyme [K00027; EC 1.1.1.38]
QR300_15505: NADP-dependent malic enzyme [K00027; EC 1.1.1.38]
QR300_26340: NAD-dependent malic enzyme [K00027; EC 1.1.1.38]
QR300_31875: nitrate reductase subunit alpha [K00370; EC 1.7.5.1, 1.7.99.-]
narH (QR300_31880): nitrate reductase subunit beta [K00371; EC 1.7.5.1, 1.7.99.-]
narJ (QR300_31885): nitrate reductase molybdenum cofactor assembly chaperone [K00373]
narI (QR300_31890): respiratory nitrate reductase subunit gamma [K00374; EC 1.7.5.1, 1.7.99.-]
QR300_22240: cytochrome ubiquinol oxidase subunit I [K00425; EC 7.1.1.7]
cydB (QR300_22245): cytochrome d ubiquinol oxidase subunit II [K00426; EC 7.1.1.7]
QR300_02025: acetyl-CoA C-acetyltransferase [K00626; EC 2.3.1.9]
QR300_09625: acetyl-CoA C-acetyltransferase [K00626; EC 2.3.1.9]
QR300_14780: acetyl-CoA C-acetyltransferase [K00626; EC 2.3.1.9]
QR300_25575: acetyl-CoA C-acetyltransferase [K00626; EC 2.3.1.9]
QR300_30260: steroid 3-ketoacyl-CoA thiolase [K00626; EC 2.3.1.9]
QR300_37020: thiolase domain-containing protein [K00626; EC 2.3.1.9]
QR300_37705: acetyl-CoA acetyltransferase [K00626; EC 2.3.1.9]
QR300_13630: [protein-PII] uridylyltransferase [K00990; EC 2.7.7.59]
QR300_03965: pectinesterase family protein [K01051; EC 3.1.1.11]
QR300_06995: alkaline phosphatase D family protein [K01113; EC 3.1.3.1]
QR300_30545: alkaline phosphatase D family protein [K01113; EC 3.1.3.1]
QR300_31565: alkaline phosphatase D family protein [K01113; EC 3.1.3.1]
QR300_01625: glycoside hydrolase family 6 protein [K01179; EC 3.2.1.4]
QR300_05875: glycoside hydrolase family 9 protein [K01179; EC 3.2.1.4]
QR300_07640: cellulase family glycosylhydrolase [K01179; EC 3.2.1.4]
QR300_13980: glycoside hydrolase family 6 protein [K01179; EC 3.2.1.4]
QR300_23335: glycoside hydrolase family 6 protein [K01179; EC 3.2.1.4]
QR300_23345: glycoside hydrolase family 5 protein [K01179; EC 3.2.1.4]
QR300_26725: glycoside hydrolase family 6 protein [K01179; EC 3.2.1.4]
QR300_27230: cellulase family glycosylhydrolase [K01179; EC 3.2.1.4]
QR300_33700: glycoside hydrolase family 6 protein [K01179; EC 3.2.1.4]
QR300_38415: glycoside hydrolase family 9 protein [K01179; EC 3.2.1.4]
QR300_15615: glutaminase [K01425; EC 3.5.1.2]
kdpA (QR300_33870): potassium-transporting ATPase potassium-binding subunit [K01546]
kdpB (QR300_33865): potassium-transporting ATPase subunit KdpB [K01547; EC 7.2.2.6]
QR300_05850: CoA ester lyase [K01644; EC 4.1.3.34]
QR300_11065: CoA ester lyase [K01644; EC 4.1.3.34]
QR300_05795: glutamine synthetase family protein [K01915; EC 6.3.1.2]
QR300_09330: glutamine synthetase family protein [K01915; EC 6.3.1.2]
glnA (QR300_30720): type I glutamate--ammonia ligase [K01915; EC 6.3.1.2]
glnA (QR300_30960): type I glutamate--ammonia ligase [K01915; EC 6.3.1.2]
QR300_32270: COX15/CtaA family protein [K02259; EC 1.17.99.9]
cpaB (QR300_16905): pilus assembly protein CpaB [K02279]
QR300_16890: CpaF family protein [K02283; EC 7.4.2.8]
QR300_23135: TadA family conjugal transfer-associated ATPase [K02283; EC 7.4.2.8]
dnaA (QR300_21915): chromosomal replication initiator protein [K02313]
whiG (QR300_13535): RNA polymerase sigma factor FliA [K02405]
uraH (QR300_11580): hydroxyisourate hydrolase [K07127; EC 3.5.2.17]
QR300_12470: sensor histidine kinase KdpD [K07646; EC 2.7.13.3]
QR300_05720: HAMP domain-containing sensor histidine kinase [K07653; EC 2.7.13.3]
QR300_20040: HAMP domain-containing sensor histidine kinase [K07653; EC 2.7.13.3]
QR300_25270: HAMP domain-containing sensor histidine kinase [K07654; EC 2.7.13.3]
mtrB (QR300_25940): MtrAB system histidine kinase MtrB [K07654; EC 2.7.13.3]
QR300_09865: HAMP domain-containing sensor histidine kinase [K07655; EC 2.7.13.3]
QR300_12465: response regulator [K07667]
mtrA (QR300_25935): two-component system, OmpR family, response regulator MtrA [K07670]
QR300_29530: HAMP domain-containing sensor histidine kinase [K07675; EC 2.7.13.3]
QR300_00500: GAF domain-containing protein [K07682; EC 2.7.13.3]
QR300_06415: GAF domain-containing protein [K07682; EC 2.7.13.3]
QR300_22255: GAF domain-containing protein [K07682; EC 2.7.13.3]
QR300_36805: GAF domain-containing sensor histidine kinase [K07682; EC 2.7.13.3]
QR300_27075: response regulator transcription factor [K07693]
QR300_23845: ATP-binding protein [K07768; EC 2.7.13.3]
QR300_16240: sensor histidine kinase [K07778; EC 2.7.13.3]
QR300_27080: histidine kinase [K07778; EC 2.7.13.3]
QR300_30435: histidine kinase [K07778; EC 2.7.13.3]
QR300_08115: M15 family metallopeptidase [K08641; EC 3.4.13.22]
QR300_37260: M15 family metallopeptidase [K08641; EC 3.4.13.22]
QR300_12350: Crp/Fnr family transcriptional regulator [K10914]
QR300_23060: Crp/Fnr family transcriptional regulator [K10914]
QR300_30695: endonuclease/exonuclease/phosphatase family protein [K18353]
QR300_27225: glycoside hydrolase family 6 protein [K19668; EC 3.2.1.91]
QR300_08455: lantibiotic dehydratase [K20483; EC 3.13.2.4]
QR300_08460: lanthionine synthetase C family protein [K20484; EC 3.13.2.4]
QR300_14945: protein-tyrosine-phosphatase [K25307; EC 3.1.3.48]
QR300_22180: low molecular weight protein-tyrosine-phosphatase [K25307; EC 3.1.3.48]
QR300_40940: low molecular weight protein-tyrosine-phosphatase [K25307; EC 3.1.3.48]
